MapMan bin: Multi-process regulation > G-protein-dependent signalling > G-protein coupled receptor (GPCR)
Species: Anthoceros agrestis
Database: MapMan bin assignment (PLAZA 5.0)
Identifier: 27.9.1
Parent bin: Multi-process regulation > G-protein-dependent signalling

Genes assigned to this bin (1):
- AagrBONN_evm.TU.Sc2ySwM_228.1339
